Organism: Oryza sativa Japonica Group
Source: MapMan bin assignment (MapMan store resource 541)

Genes assigned to this bin (1):
- LOC4331353 (THO complex subunit 1)

MapMan bin: RNA processing > RNA export > TREX/THO ribonucleoparticle (RNP) trafficking complex > THO subcomplex > component THOC1/HPR1
Identifier: 16.3.2.1.1
Parent bin: RNA processing > RNA export > TREX/THO ribonucleoparticle (RNP) trafficking complex > THO subcomplex
